# Citrate cycle (TCA cycle) - Pelodictyon phaeoclathratiforme
KEGG pathway pph00020
Organism: Pelodictyon phaeoclathratiforme (Prokaryotes > Bacteria > Chlorobiota > Pelodictyon)
Projected from a reference pathway through KEGG orthologs, so not all of it need apply to this organism.
Class: Metabolism > Carbohydrate metabolism

Citrate cycle (TCA cycle, Krebs cycle) (module M00009, complete in this genome):
1. Acetyl-CoA + Oxaloacetate <=> Citrate. Citrate + CoA <=> Acetyl-CoA + H2O + Oxaloacetate (R00351, EC 2.3.3.1). Catalysed by citrate synthase: Ppha_2417.
2. Citrate <=> Isocitrate. Citrate <=> cis-Aconitate + H2O (R01325, EC 4.2.1.3). Catalysed by aconitate hydratase 2 / 2-methylisocitrate dehydratase: Ppha_0851. Then: Isocitrate <=> cis-Aconitate + H2O (R01900, EC 4.2.1.3). Catalysed by aconitate hydratase 2 / 2-methylisocitrate dehydratase: Ppha_0851. Alternatively: Citrate <=> Isocitrate (R01324, EC 4.2.1.3). Catalysed by aconitate hydratase 2 / 2-methylisocitrate dehydratase: Ppha_0851.
3. Isocitrate => 2-Oxoglutarate. Isocitrate + NADP+ <=> Oxalosuccinate + NADPH + H+ (R01899, EC 1.1.1.42). Catalysed by isocitrate dehydrogenase: Ppha_2213. Then: Oxalosuccinate <=> 2-Oxoglutarate + CO2 (R00268, EC 1.1.1.42). Catalysed by isocitrate dehydrogenase: Ppha_2213. Alternatively: Isocitrate + NADP+ <=> 2-Oxoglutarate + CO2 + NADPH + H+ (R00267, EC 1.1.1.42). Catalysed by isocitrate dehydrogenase: Ppha_2213.
4. 2-Oxoglutarate + Enzyme N6-(lipoyl)lysine => [Dihydrolipoyllysine-residue succinyltransferase] S-succinyldihydrolipoyllysine. 2-Oxoglutarate + Thiamin diphosphate <=> 3-Carboxy-1-hydroxypropyl-ThPP + CO2 (R00621, EC 1.2.4.2). Catalysed by 2-oxoglutarate dehydrogenase E1 component: Ppha_2010. Then: 3-Carboxy-1-hydroxypropyl-ThPP + Enzyme N6-(lipoyl)lysine <=> [Dihydrolipoyllysine-residue succinyltransferase] S-succinyldihydrolipoyllysine + Thiamin diphosphate (R03316, EC 1.2.4.2). Catalysed by 2-oxoglutarate dehydrogenase E1 component: Ppha_2010. Alternatively: 2-Oxoglutarate + Enzyme N6-(lipoyl)lysine <=> [Dihydrolipoyllysine-residue succinyltransferase] S-succinyldihydrolipoyllysine + CO2 (R01700, EC 1.2.4.2). Catalysed by 2-oxoglutarate dehydrogenase E1 component: Ppha_2010.
5. [Dihydrolipoyllysine-residue succinyltransferase] S-succinyldihydrolipoyllysine <=> Succinyl-CoA + Enzyme N6-(dihydrolipoyl)lysine. Succinyl-CoA + Enzyme N6-(dihydrolipoyl)lysine <=> CoA + [Dihydrolipoyllysine-residue succinyltransferase] S-succinyldihydrolipoyllysine (R02570, EC 2.3.1.61). Catalysed by 2-oxoglutarate dehydrogenase E2 component (dihydrolipoamide succinyltransferase): Ppha_2011.
6. Enzyme N6-(dihydrolipoyl)lysine <=> Enzyme N6-(lipoyl)lysine. Enzyme N6-(dihydrolipoyl)lysine + NAD+ <=> Enzyme N6-(lipoyl)lysine + NADH + H+ (R07618, EC 1.8.1.4). Catalysed by dihydrolipoyl dehydrogenase: Ppha_1797, Ppha_2012.
- Alternative to steps 4-5: 2-Oxoglutarate <=> Succinyl-CoA. 2 Reduced ferredoxin + Succinyl-CoA + CO2 + 2 H+ <=> 2 Oxidized ferredoxin + 2-Oxoglutarate + CoA (R01197, EC 1.2.7.11, 1.2.7.3). Catalysed by 2-oxoglutarate/2-oxoacid ferredoxin oxidoreductase subunit alpha: Ppha_2670; 2-oxoglutarate/2-oxoacid ferredoxin oxidoreductase subunit beta: Ppha_2671.
7. Succinyl-CoA <=> Succinate. ATP + Succinate + CoA <=> ADP + Orthophosphate + Succinyl-CoA (R00405, EC 6.2.1.5). Catalysed by succinyl-CoA synthetase alpha subunit: Ppha_0435; succinyl-CoA synthetase beta subunit: Ppha_0776. Alternatively: Succinyl-CoA + Acetate <=> Acetyl-CoA + Succinate (R10343, EC 2.8.3.18). Catalysed by succinyl-CoA:acetate CoA-transferase: Ppha_2304.
8. Succinate <=> Fumarate. Quinone + Succinate <=> Hydroquinone + Fumarate (R02164, EC 1.3.5.1). Catalysed by succinate dehydrogenase flavoprotein subunit: Ppha_2717, Ppha_2852; succinate dehydrogenase iron-sulfur subunit: Ppha_2716, Ppha_2851; succinate dehydrogenase cytochrome b subunit: Ppha_2715, Ppha_2853.
9. Fumarate <=> (S)-Malate. (S)-Malate <=> Fumarate + H2O (R01082, EC 4.2.1.2). Catalysed by fumarate hydratase, class I: Ppha_1569.
10. (S)-Malate <=> Oxaloacetate. (S)-Malate + NAD+ <=> Oxaloacetate + NADH + H+ (R00342, EC 1.1.1.37). Catalysed by malate dehydrogenase: Ppha_1029.

Further reactions:
- Pyruvate <=> Acetyl-CoA. 2 Reduced ferredoxin + Acetyl-CoA + CO2 + 2 H+ <=> 2 Oxidized ferredoxin + Pyruvate + CoA (R01196, EC 1.2.7.1, 1.2.7.11). Catalysed by 2-oxoglutarate/2-oxoacid ferredoxin oxidoreductase subunit alpha: Ppha_2670; 2-oxoglutarate/2-oxoacid ferredoxin oxidoreductase subunit beta: Ppha_2671; pyruvate-ferredoxin/flavodoxin oxidoreductase: Ppha_0695.
- Acetyl-CoA + Oxaloacetate <=> Citrate. ATP + Citrate + CoA <=> ADP + Orthophosphate + Acetyl-CoA + Oxaloacetate (R00352, EC 2.3.3.8). Catalysed by ATP-citrate lyase alpha-subunit: Ppha_1393; ATP-citrate lyase beta-subunit: Ppha_1392.
- Oxaloacetate => Phosphoenolpyruvate. GTP + Oxaloacetate <=> GDP + Phosphoenolpyruvate + CO2 (R00431, EC 4.1.1.32). Catalysed by phosphoenolpyruvate carboxykinase (GTP): Ppha_0050.
- Oxaloacetate => Phosphoenolpyruvate. ITP + Oxaloacetate <=> IDP + Phosphoenolpyruvate + CO2 (R00726, EC 4.1.1.32). Catalysed by phosphoenolpyruvate carboxykinase (GTP): Ppha_0050.
- Pyruvate => Oxaloacetate. ATP + Pyruvate + HCO3- <=> ADP + Orthophosphate + Oxaloacetate (R00344, EC 6.4.1.1). Catalysed by pyruvate carboxylase subunit B: Ppha_1568.

Modules complete in this genome:
- Citrate cycle, first carbon oxidation, oxaloacetate => 2-oxoglutarate (M00010)
- Citrate cycle, second carbon oxidation, 2-oxoglutarate => oxaloacetate (M00011)
- Gluconeogenesis, oxaloacetate => fructose-6P (M00003)
- Citrate cycle (TCA cycle, Krebs cycle) (M00009)
- Pyruvate oxidation, pyruvate => acetyl-CoA (M00307)
